Organism: Physcomitrium patens
Source: MapMan bin assignment (MapMan 3, cosmoss V1.6)

Genes assigned to this bin (3):
- Pp1s11_275V6.1
- Pp1s163_18V6.1
- Pp1s86_206V6.1

MapMan bin: protein > synthesis > ribosomal protein > prokaryotic > chloroplast > 30S subunit > S17
Identifier: 29.2.1.1.1.1.17
Parent bin: protein > synthesis > ribosomal protein > prokaryotic > chloroplast > 30S subunit
